# Protein biosynthesis > aminoacyl-tRNA synthetase activities > isoleucine-tRNA ligase

Organism: Salvia bowleyana
Source: MapMan bin assignment (PLAZA 5.0)

Genes assigned to this bin (1):
- SalBow2G1454

Identifier: 17.2.11
Parent bin: Protein biosynthesis > aminoacyl-tRNA synthetase activities
